Organism: Streptomyces xiamenensis. Proteins placed by automatic annotation (unreviewed entries).

Sub-pathway: L-seryl-tRNA(Sec) from L-serine and tRNA(Sec)
Step 1 of 1: serine--tRNA ligase (EC 6.1.1.11). Genes: serS (SXIM_26110, A0A0F7FU70)
  tRNA(Sec) + L-serine + ATP = L-seryl-tRNA(Sec) + AMP + diphosphate + H(+) [RHEA:42580]
  tRNA(Ser) + L-serine + ATP = L-seryl-tRNA(Ser) + AMP + diphosphate + H(+) [RHEA:12292]

Pathway: selenocysteinyl-tRNA(Sec) biosynthesis (aminoacyl-trna biosynthesis) in Streptomyces xiamenensis.
